4-hydroxyphenylacetate degradation in Trinickia terrae

Class: Aromatic compound metabolism. Proteins placed by automatic annotation (unreviewed entries).

Other members. Genes: hpaC (FAZ69_14120, A0A4U1I4T7), hpaC (FAZ69_29780, A0A4V5PIK4)
